Lipid A biosynthesis in Clostridium tetani E88 Massachusetts

Genome GCF_000007625.1 (Clostridia); 1 of 9 orthologous groups present.

- LpxD, UDP-3-O-[3-hydroxymyristoyl] glucosamine N-acyltransferase (COG1044; EC 2.3.1.191): CTC_RS11625 (WP_011100406.1, 246 aa)
  a UDP-3-O-[(3R)-3-hydroxyacyl]-alpha-D-glucosamine + a (3R)-hydroxyacyl-[ACP] = a UDP-2-N,3-O-bis[(3R)-3-hydroxyacyl]-alpha-D-glucosamine + holo-[ACP] + H(+)
Not found in this genome: LpxA (COG1043), LpxC (COG0774), LpxB (COG0763), LpxK (COG1663), KdsA (COG2877), KdsB (COG1212), KdtA (COG1519), LpxP (COG1560)
